ADP-L-glycero-beta-D-manno-heptose biosynthesis in Thiomonas bhubaneswarensis

Class: Nucleotide-sugar biosynthesis. Proteins placed by automatic annotation (unreviewed entries).

Sub-pathway: ADP-L-glycero-beta-D-manno-heptose from D-glycero-beta-D-manno-heptose 7-phosphate
Step 4 of 4: ADP-glyceromanno-heptose 6-epimerase (EC 5.1.3.20). Genes: hldD (Ga0061069_10598, A0A0K6I201)
  ADP-D-glycero-beta-D-manno-heptose = ADP-L-glycero-beta-D-manno-heptose [RHEA:17577]
